# Carbon fixation pathways in prokaryotes - Microbacterium paraoxydans
KEGG pathway mpao00720
Organism: Microbacterium paraoxydans (Prokaryotes > Bacteria > Actinomycetota > Microbacterium)
Projected from a reference pathway through KEGG orthologs, so not all of it need apply to this organism.
Class: Metabolism > Energy metabolism

Phosphate acetyltransferase-acetate kinase pathway, acetyl-CoA => acetate (module M00579, complete in this genome):
1) Acetyl-CoA <=> Acetyl phosphate. Acetyl-CoA + Orthophosphate <=> CoA + Acetyl phosphate (R00230, EC 2.3.1.8). Catalysed by phosphate acetyltransferase: pta (IZR02_12580).
2) Acetyl phosphate <=> Acetate. ATP + Acetate <=> ADP + Acetyl phosphate (R00315, EC 2.7.2.1). Catalysed by acetate kinase: IZR02_12575.

Reductive citrate cycle (Arnon-Buchanan cycle) (module M00173, partly present):
1) Acetyl-CoA => Pyruvate. Reaction R01196 or R10866. No gene is listed for this step.
2) Pyruvate => Phosphoenolpyruvate. Reaction R00199 or R00206. No gene is listed for this step.
3) Phosphoenolpyruvate => Oxaloacetate. Orthophosphate + Oxaloacetate <=> H2O + Phosphoenolpyruvate + CO2 (R00345, EC 4.1.1.31). Catalysed by phosphoenolpyruvate carboxylase: IZR02_05000.
  Alternative to steps 2-3: Pyruvate => Oxaloacetate. ATP + Pyruvate + HCO3- <=> ADP + Orthophosphate + Oxaloacetate (R00344, EC 6.4.1.1). Catalysed by pyruvate carboxylase: IZR02_10385.
4) Oxaloacetate => (S)-Malate. (S)-Malate + NAD+ <=> Oxaloacetate + NADH + H+ (R00342, EC 1.1.1.37). Catalysed by malate dehydrogenase: IZR02_02460.
5) (S)-Malate <=> Fumarate. (S)-Malate <=> Fumarate + H2O (R01082, EC 4.2.1.2). Catalysed by fumarate hydratase, class II: IZR02_05180.
6) Fumarate <=> Succinate. Quinone + Succinate <=> Hydroquinone + Fumarate (R02164, EC 1.3.5.1). Catalysed by succinate dehydrogenase flavoprotein subunit: IZR02_02945, IZR02_11505; succinate dehydrogenase iron-sulfur subunit: IZR02_11510; succinate dehydrogenase cytochrome b subunit: sdhC (IZR02_11495); succinate dehydrogenase membrane anchor subunit: IZR02_11500.
7) Succinate => Succinyl-CoA. ATP + Succinate + CoA <=> ADP + Orthophosphate + Succinyl-CoA (R00405, EC 6.2.1.5). Catalysed by succinyl-CoA synthetase alpha subunit: sucD (IZR02_04320); succinyl-CoA synthetase beta subunit: sucC (IZR02_04315).
8) Succinyl-CoA => 2-Oxoglutarate. Reaction R01197. No gene is listed for this step.
9) 2-Oxoglutarate => Isocitrate. Isocitrate + NADP+ <=> 2-Oxoglutarate + CO2 + NADPH + H+ (R00267, EC 1.1.1.42). Catalysed by isocitrate dehydrogenase: IZR02_04375.
10) Isocitrate => cis-Aconitate. Isocitrate <=> cis-Aconitate + H2O (R01900, EC 4.2.1.3). Catalysed by aconitate hydratase: IZR02_08725.
11) cis-Aconitate => Citrate. Citrate <=> cis-Aconitate + H2O (R01325, EC 4.2.1.3). Catalysed by aconitate hydratase: IZR02_08725.
12) Citrate => (3S)-Citryl-CoA. Reaction R01322. No gene is listed for this step.
13) (3S)-Citryl-CoA => Oxaloacetate + Acetyl-CoA. Reaction R00354. No gene is listed for this step.

Further reactions:
  Acetoacetyl-CoA => Acetyl-CoA. 2 Acetyl-CoA <=> CoA + Acetoacetyl-CoA (R00238, EC 2.3.1.9). Catalysed by acetyl-CoA C-acetyltransferase: IZR02_07120.
  10-Formyltetrahydrofolate => 5,10-Methenyltetrahydrofolate. 5,10-Methenyltetrahydrofolate + H2O <=> 10-Formyltetrahydrofolate + H+ (R01655, EC 3.5.4.9). Catalysed by methylenetetrahydrofolate dehydrogenase (NADP+) / methenyltetrahydrofolate cyclohydrolase: IZR02_04450.
  5,10-Methenyltetrahydrofolate => 5,10-Methylenetetrahydrofolate. 5,10-Methylenetetrahydrofolate + NADP+ <=> 5,10-Methenyltetrahydrofolate + NADPH (R01220, EC 1.5.1.5). Catalysed by methylenetetrahydrofolate dehydrogenase (NADP+) / methenyltetrahydrofolate cyclohydrolase: IZR02_04450.
  5,10-Methylenetetrahydrofolate => 5-Methyltetrahydrofolate. 5-Methyltetrahydrofolate + NAD+ <=> 5,10-Methylenetetrahydrofolate + NADH + H+ (R07168, EC 1.5.1.54). Catalysed by methylenetetrahydrofolate reductase (NADH): IZR02_10865.
  Acetate => Acetyl-CoA. ATP + Acetate + CoA <=> AMP + Diphosphate + Acetyl-CoA (R00235, EC 6.2.1.1). Catalysed by acetyl-CoA synthetase: acs (IZR02_10090), acs (IZR02_12480), IZR02_16205.

Modules complete in this genome:
  Phosphate acetyltransferase-acetate kinase pathway, acetyl-CoA => acetate (M00579)
